A KEGG organism pathway
Organism: Clostridium carboxidivorans (Prokaryotes > Bacteria > Clostridia > Clostridium)
Projected from a reference pathway through KEGG orthologs, so not all of it need apply to this organism.

Reactions:
2-Hydroxymuconate <=> gamma-Oxalocrotonate (R03966, EC 5.3.2.6). Catalysed by 4-oxalocrotonate tautomerase: Ccar_14010.
2-Carboxy-2,5-dihydro-5-oxofuran-2-acetate <=> 2-Oxo-2,3-dihydrofuran-5-acetate. 2-Carboxy-2,5-dihydro-5-oxofuran-2-acetate <=> 2-Oxo-2,3-dihydrofuran-5-acetate + CO2 (R03470, EC 4.1.1.44). Catalysed by 4-carboxymuconolactone decarboxylase: Ccar_06810, Ccar_12380.
Parapyruvate => Pyruvate. Parapyruvate <=> 2 Pyruvate (R00008, EC 4.1.3.17). Catalysed by 4-hydroxy-4-methyl-2-oxoglutarate aldolase: Ccar_13930.
(S)-3-Hydroxybutanoyl-CoA => Acetoacetyl-CoA. (S)-3-Hydroxybutanoyl-CoA + NADP+ <=> Acetoacetyl-CoA + NADPH + H+ (R01976, EC 1.1.1.157). Catalysed by 3-hydroxybutyryl-CoA dehydrogenase: Ccar_01405, Ccar_22785.
Acetoacetyl-CoA => Acetyl-CoA. 2 Acetyl-CoA <=> CoA + Acetoacetyl-CoA (R00238, EC 2.3.1.9). Catalysed by acetyl-CoA C-acetyltransferase: Ccar_01410, Ccar_04220, Ccar_22790.
Glutaconyl-1-CoA => Crotonoyl-CoA. Glutaconyl-1-CoA <=> Crotonoyl-CoA + CO2 (R03028, EC 1.3.8.6, 7.2.4.5). Catalysed by carboxybiotin decarboxylase: Ccar_16840; glutaconyl-CoA/methylmalonyl-CoA decarboxylase subunit gamma: Ccar_16845; glutaconyl-CoA/methylmalonyl-CoA decarboxylase subunit delta: Ccar_16850.
4-Carboxy-4-hydroxy-2-oxoadipate <=> Oxaloacetate + Pyruvate (R00350, EC 4.1.3.17). Catalysed by 4-hydroxy-4-methyl-2-oxoglutarate aldolase: Ccar_13930.

The pathway described above: Benzoate degradation - Clostridium carboxidivorans
KEGG pathway cck00362
Class: Metabolism > Xenobiotics biodegradation and metabolism
